Oxidative phosphorylation in Phyllonorycter issikii

Class: Energy metabolism. Proteins placed by automatic annotation (unreviewed entries).

Member: cytochrome-c oxidase (EC 7.1.1.9). Genes: COI (A0A067Y840)
  4 Fe(II)-[cytochrome c] + O2 + 8 H(+)(in) = 4 Fe(III)-[cytochrome c] + 2 H2O + 4 H(+)(out) [RHEA:11436]
